A KEGG organism pathway
Organism: Mariniflexile litorale (Prokaryotes > Bacteria > Bacteroidota > Mariniflexile)
Derived from the reference map by orthology, which does not show that the pathway is active here.
Only part of this genome's gene assignments is listed here.

Genes
- ligA (QLS71_019160): NAD-dependent DNA ligase LigA [K01972; EC 6.5.1.2]
- polA (QLS71_008700): (GenBank) DNA polymerase I [K02335; EC 2.7.7.7]
- QLS71_018170: UvrD-helicase domain-containing protein [K03657; EC 5.6.2.4]
- uvrA (QLS71_014925): excinuclease ABC subunit A [K03701]
- uvrA (QLS71_017005): excinuclease ABC subunit A [K03701]
- uvrB (QLS71_001870): excinuclease ABC subunit B [K03702]
- uvrC (QLS71_005825): excinuclease ABC subunit C [K03703]
- mfd (QLS71_006150): (GenBank) transcription-repair coupling factor [K03723; EC 5.6.2.4]

This pathway is Nucleotide excision repair - Mariniflexile litorale.
KEGG pathway mlil03420
Class: Genetic Information Processing > Replication and repair

Nucleotide excision repair (NER) is a mechanism to recognize and repair bulky DNA damage caused by compounds, environmental carcinogens, and exposure to UV-light. In humans hereditary defects in the NER pathway are linked to at least three diseases: xeroderma pigmentosum (XP), Cockayne syndrome (CS), and trichothiodystrophy (TTD). The repair of damaged DNA involves at least 30 polypeptides within two different sub-pathways of NER known as transcription-coupled repair (TCR-NER) and global genome repair (GGR-NER). TCR refers to the expedited repair of lesions located in the actively transcribed strand of genes by RNA polymerase II (RNAP II). In GGR-NER the first step of damage recognition involves XPC-hHR23B complex together with XPE complex (in prokaryotes, uvrAB complex). The following steps of GGR-NER and TCR-NER are similar.
